EMBL GEMs Fimbriiglobus ruber SP5: Murein Recycling
Organism: Fimbriiglobus ruber SP5
4 reactions and 2 genes.
The model file names no subsystems; reactions are grouped by the subsystem or pathway that their identifiers have in BiGG, VMH, KEGG or MetaCyc, so a group may be only a fragment of its pathway.

- ATP [cytosol] + H2O [cytosol] + L-alanine-D-glutamate-meso-2,6-diaminoheptanedioate-D-alanine [periplasm] -> L-alanine-D-glutamate-meso-2,6-diaminoheptanedioate-D-alanine [cytosol] + ADP [cytosol] + H+ [cytosol] + Phosphate [cytosol]. Tetrapeptide (LalaDgluMdapDala) transport via ABC system (periplasm), no gene assigned.
- L-alanine-D-glutamate-meso-2,6-diaminoheptanedioate-D-alanine + H2O -> L-alanine-D-glutamate-meso-2,6-diaminoheptanedioate + D-Alanine in the cytosol. Tetrapeptide L,D-carboxypeptidase, encoded by WP_088253904.1.
- L-alanine-D-glutamate-meso-2,6-diaminoheptanedioate + ATP + UDP-N-acetylmuramate -> ADP + H+ + Phosphate + UDP-N-acetylmuramoyl-L-alanyl-D-gamma-glutamyl-meso-2,6-diaminopimelate in the cytosol. UDP-N-acetylmuramate:L-alanyl-gamma-D-glutamyl-meso-diaminopimelate ligase, no gene assigned.
- D-Alanyl-D-alanine + H2O -> 2 D-Alanine in the cytosol. D-alanine-D-alanine dipeptidase (EC 3.4.13.22), encoded by WP_088259256.1.